A KEGG organism pathway
Organism: Erwinia sp. E602 (Prokaryotes > Bacteria > Enterobacteria > Erwinia)
Projected from a reference pathway through KEGG orthologs, so not all of it need apply to this organism.

Reaction sequence 1
1) Acetyl-[acyl-carrier protein] + Malonyl-[acyl-carrier protein] => Acetoacetyl-[acp]. Acetyl-[acyl-carrier protein] + Malonyl-[acyl-carrier protein] <=> Acetoacetyl-[acp] + CO2 + Acyl-carrier protein (R04355, EC 2.3.1.179, 2.3.1.41). Catalysed by 3-oxoacyl-[acyl-carrier-protein] synthase I: fabB (GKQ23_08005); 3-oxoacyl-[acyl-carrier-protein] synthase II: fabF (GKQ23_02755), fabF (GKQ23_15335).
2) Acetoacetyl-[acp] <=> (3R)-3-Hydroxybutanoyl-[acyl-carrier protein]. (3R)-3-Hydroxybutanoyl-[acyl-carrier protein] + NADP+ <=> Acetoacetyl-[acp] + NADPH + H+ (R04533, EC 1.1.1.100). Catalysed by 3-oxoacyl-[acyl-carrier protein] reductase: GKQ23_07150, fabG (GKQ23_15345), GKQ23_18275.
3) (3R)-3-Hydroxybutanoyl-[acyl-carrier protein] <=> But-2-enoyl-[acyl-carrier protein]. (3R)-3-Hydroxybutanoyl-[acyl-carrier protein] <=> But-2-enoyl-[acyl-carrier protein] + H2O (R04428, EC 4.2.1.59). Catalysed by 3-hydroxyacyl-[acyl-carrier protein] dehydratase / trans-2-decenoyl-[acyl-carrier protein] isomerase: fabA (GKQ23_16105); 3-hydroxyacyl-[acyl-carrier-protein] dehydratase: fabZ (GKQ23_19370).
4) But-2-enoyl-[acyl-carrier protein] <=> Butyryl-[acp]. Butyryl-[acp] + NAD+ <=> But-2-enoyl-[acyl-carrier protein] + NADH + H+ (R04429, EC 1.3.1.9). Catalysed by enoyl-[acyl-carrier protein] reductase / trans-2-enoyl-CoA reductase (NAD+): fabV (GKQ23_11695).
5) Butyryl-[acp] + Malonyl-[acyl-carrier protein] => 3-Oxohexanoyl-[acp]. Butyryl-[acp] + Malonyl-[acyl-carrier protein] <=> 3-Oxohexanoyl-[acp] + CO2 + Acyl-carrier protein (R04952, EC 2.3.1.179, 2.3.1.41). Catalysed by 3-oxoacyl-[acyl-carrier-protein] synthase I: fabB; 3-oxoacyl-[acyl-carrier-protein] synthase II: fabF.
6) 3-Oxohexanoyl-[acp] <=> (3R)-3-Hydroxyhexanoyl-[acyl-carrier protein]. (3R)-3-Hydroxyhexanoyl-[acyl-carrier protein] + NADP+ <=> 3-Oxohexanoyl-[acp] + NADPH + H+ (R04953, EC 1.1.1.100). Catalysed by 3-oxoacyl-[acyl-carrier protein] reductase: GKQ23_07150, fabG, GKQ23_18275.
7) (3R)-3-Hydroxyhexanoyl-[acyl-carrier protein] <=> trans-Hex-2-enoyl-[acp]. (3R)-3-Hydroxyhexanoyl-[acyl-carrier protein] <=> trans-Hex-2-enoyl-[acp] + H2O (R04954, EC 4.2.1.59). Catalysed by 3-hydroxyacyl-[acyl-carrier protein] dehydratase / trans-2-decenoyl-[acyl-carrier protein] isomerase: fabA; 3-hydroxyacyl-[acyl-carrier-protein] dehydratase: fabZ.
8) trans-Hex-2-enoyl-[acp] <=> Hexanoyl-[acp]. Hexanoyl-[acp] + NAD+ <=> trans-Hex-2-enoyl-[acp] + NADH + H+ (R04955, EC 1.3.1.9). Catalysed by enoyl-[acyl-carrier protein] reductase / trans-2-enoyl-CoA reductase (NAD+): fabV.
9) Hexanoyl-[acp] + Malonyl-[acyl-carrier protein] => 3-Oxooctanoyl-[acp]. Hexanoyl-[acp] + Malonyl-[acyl-carrier protein] <=> 3-Oxooctanoyl-[acp] + CO2 + Acyl-carrier protein (R04957, EC 2.3.1.179, 2.3.1.41). Catalysed by 3-oxoacyl-[acyl-carrier-protein] synthase I: fabB; 3-oxoacyl-[acyl-carrier-protein] synthase II: fabF.
10) 3-Oxooctanoyl-[acp] <=> (3R)-3-Hydroxyoctanoyl-[acyl-carrier protein]. (3R)-3-Hydroxyoctanoyl-[acyl-carrier protein] + NADP+ <=> 3-Oxooctanoyl-[acp] + NADPH + H+ (R04536, EC 1.1.1.100). Catalysed by 3-oxoacyl-[acyl-carrier protein] reductase: GKQ23_07150, fabG, GKQ23_18275.
11) (3R)-3-Hydroxyoctanoyl-[acyl-carrier protein] <=> trans-Oct-2-enoyl-[acp]. (3R)-3-Hydroxyoctanoyl-[acyl-carrier protein] <=> trans-Oct-2-enoyl-[acp] + H2O (R04537, EC 4.2.1.59). Catalysed by 3-hydroxyacyl-[acyl-carrier protein] dehydratase / trans-2-decenoyl-[acyl-carrier protein] isomerase: fabA; 3-hydroxyacyl-[acyl-carrier-protein] dehydratase: fabZ.
12) trans-Oct-2-enoyl-[acp] <=> Octanoyl-[acp]. Octanoyl-[acp] + NAD+ <=> trans-Oct-2-enoyl-[acp] + NADH + H+ (R04958, EC 1.3.1.9). Catalysed by enoyl-[acyl-carrier protein] reductase / trans-2-enoyl-CoA reductase (NAD+): fabV.
13) Octanoyl-[acp] + Malonyl-[acyl-carrier protein] => 3-Oxodecanoyl-[acp]. Octanoyl-[acp] + Malonyl-[acyl-carrier protein] <=> 3-Oxodecanoyl-[acp] + CO2 + Acyl-carrier protein (R04960, EC 2.3.1.179, 2.3.1.41). Catalysed by 3-oxoacyl-[acyl-carrier-protein] synthase I: fabB; 3-oxoacyl-[acyl-carrier-protein] synthase II: fabF.
14) 3-Oxodecanoyl-[acp] <=> (3R)-3-Hydroxydecanoyl-[acyl-carrier protein]. (3R)-3-Hydroxydecanoyl-[acyl-carrier protein] + NADP+ <=> 3-Oxodecanoyl-[acp] + NADPH (R04534, EC 1.1.1.100). Catalysed by 3-oxoacyl-[acyl-carrier protein] reductase: GKQ23_07150, fabG, GKQ23_18275.
15) (3R)-3-Hydroxydecanoyl-[acyl-carrier protein] <=> trans-Dec-2-enoyl-[acp]. (3R)-3-Hydroxydecanoyl-[acyl-carrier protein] <=> trans-Dec-2-enoyl-[acp] + H2O (R04535, EC 4.2.1.59). Catalysed by 3-hydroxyacyl-[acyl-carrier protein] dehydratase / trans-2-decenoyl-[acyl-carrier protein] isomerase: fabA; 3-hydroxyacyl-[acyl-carrier-protein] dehydratase: fabZ.
16) trans-Dec-2-enoyl-[acp] <=> Decanoyl-[acp]. Decanoyl-[acp] + NAD+ <=> trans-Dec-2-enoyl-[acp] + NADH + H+ (R04961, EC 1.3.1.9). Catalysed by enoyl-[acyl-carrier protein] reductase / trans-2-enoyl-CoA reductase (NAD+): fabV.
17) Decanoyl-[acp] + Malonyl-[acyl-carrier protein] => 3-Oxododecanoyl-[acp]. Decanoyl-[acp] + Malonyl-[acyl-carrier protein] <=> 3-Oxododecanoyl-[acp] + CO2 + Acyl-carrier protein (R04963, EC 2.3.1.179, 2.3.1.41). Catalysed by 3-oxoacyl-[acyl-carrier-protein] synthase I: fabB; 3-oxoacyl-[acyl-carrier-protein] synthase II: fabF.
18) 3-Oxododecanoyl-[acp] <=> (3R)-3-Hydroxydodecanoyl-[acyl-carrier protein]. (3R)-3-Hydroxydodecanoyl-[acyl-carrier protein] + NADP+ <=> 3-Oxododecanoyl-[acp] + NADPH + H+ (R04964, EC 1.1.1.100). Catalysed by 3-oxoacyl-[acyl-carrier protein] reductase: GKQ23_07150, fabG, GKQ23_18275.
19) (3R)-3-Hydroxydodecanoyl-[acyl-carrier protein] <=> trans-Dodec-2-enoyl-[acp]. (3R)-3-Hydroxydodecanoyl-[acyl-carrier protein] <=> trans-Dodec-2-enoyl-[acp] + H2O (R04965, EC 4.2.1.59). Catalysed by 3-hydroxyacyl-[acyl-carrier protein] dehydratase / trans-2-decenoyl-[acyl-carrier protein] isomerase: fabA; 3-hydroxyacyl-[acyl-carrier-protein] dehydratase: fabZ.
20) trans-Dodec-2-enoyl-[acp] <=> Dodecanoyl-[acyl-carrier protein]. Dodecanoyl-[acyl-carrier protein] + NAD+ <=> trans-Dodec-2-enoyl-[acp] + NADH + H+ (R04724, EC 1.3.1.9). Catalysed by enoyl-[acyl-carrier protein] reductase / trans-2-enoyl-CoA reductase (NAD+): fabV.
21) Dodecanoyl-[acyl-carrier protein] + Malonyl-[acyl-carrier protein] => 3-Oxotetradecanoyl-[acp]. Dodecanoyl-[acyl-carrier protein] + Malonyl-[acyl-carrier protein] <=> 3-Oxotetradecanoyl-[acp] + CO2 + Acyl-carrier protein (R04726, EC 2.3.1.179, 2.3.1.41). Catalysed by 3-oxoacyl-[acyl-carrier-protein] synthase I: fabB; 3-oxoacyl-[acyl-carrier-protein] synthase II: fabF.
22) 3-Oxotetradecanoyl-[acp] <=> (3R)-3-Hydroxytetradecanoyl-[acyl-carrier protein]. (3R)-3-Hydroxytetradecanoyl-[acyl-carrier protein] + NADP+ <=> 3-Oxotetradecanoyl-[acp] + NADPH + H+ (R04566, EC 1.1.1.100). Catalysed by 3-oxoacyl-[acyl-carrier protein] reductase: GKQ23_07150, fabG, GKQ23_18275.
23) (3R)-3-Hydroxytetradecanoyl-[acyl-carrier protein] <=> trans-Tetradec-2-enoyl-[acp]. (3R)-3-Hydroxytetradecanoyl-[acyl-carrier protein] <=> trans-Tetradec-2-enoyl-[acp] + H2O (R04568, EC 4.2.1.59). Catalysed by 3-hydroxyacyl-[acyl-carrier protein] dehydratase / trans-2-decenoyl-[acyl-carrier protein] isomerase: fabA; 3-hydroxyacyl-[acyl-carrier-protein] dehydratase: fabZ.
24) trans-Tetradec-2-enoyl-[acp] <=> Tetradecanoyl-[acp]. Tetradecanoyl-[acp] + NAD+ <=> trans-Tetradec-2-enoyl-[acp] + NADH + H+ (R04966, EC 1.3.1.9). Catalysed by enoyl-[acyl-carrier protein] reductase / trans-2-enoyl-CoA reductase (NAD+): fabV.
25) Tetradecanoyl-[acp] + Malonyl-[acyl-carrier protein] => 3-Oxohexadecanoyl-[acp]. Tetradecanoyl-[acp] + Malonyl-[acyl-carrier protein] <=> 3-Oxohexadecanoyl-[acp] + CO2 + Acyl-carrier protein (R04968, EC 2.3.1.179, 2.3.1.41). Catalysed by 3-oxoacyl-[acyl-carrier-protein] synthase I: fabB; 3-oxoacyl-[acyl-carrier-protein] synthase II: fabF.
26) 3-Oxohexadecanoyl-[acp] <=> (3R)-3-Hydroxypalmitoyl-[acyl-carrier protein]. (3R)-3-Hydroxypalmitoyl-[acyl-carrier protein] + NADP+ <=> 3-Oxohexadecanoyl-[acp] + NADPH + H+ (R04543, EC 1.1.1.100). Catalysed by 3-oxoacyl-[acyl-carrier protein] reductase: GKQ23_07150, fabG, GKQ23_18275.
27) (3R)-3-Hydroxypalmitoyl-[acyl-carrier protein] <=> trans-Hexadec-2-enoyl-[acp]. (3R)-3-Hydroxypalmitoyl-[acyl-carrier protein] <=> trans-Hexadec-2-enoyl-[acp] + H2O (R04544, EC 4.2.1.59). Catalysed by 3-hydroxyacyl-[acyl-carrier protein] dehydratase / trans-2-decenoyl-[acyl-carrier protein] isomerase: fabA; 3-hydroxyacyl-[acyl-carrier-protein] dehydratase: fabZ.
28) trans-Hexadec-2-enoyl-[acp] <=> Hexadecanoyl-[acp]. Hexadecanoyl-[acp] + NAD+ <=> trans-Hexadec-2-enoyl-[acp] + NADH + H+ (R04969, EC 1.3.1.9). Catalysed by enoyl-[acyl-carrier protein] reductase / trans-2-enoyl-CoA reductase (NAD+): fabV.

Reaction sequence 2 (genes listed for only part of it)
1) Acetyl-CoA <=> Malonyl-CoA. ATP + Acetyl-CoA + HCO3- <=> ADP + Orthophosphate + Malonyl-CoA (R00742, EC 6.4.1.2). Catalysed by acetyl-CoA carboxylase, biotin carboxylase subunit: accC (GKQ23_03495); acetyl-CoA carboxylase carboxyl transferase subunit alpha: accA (GKQ23_19345); acetyl-CoA carboxylase carboxyl transferase subunit beta: accD (GKQ23_08095).
2) Malonyl-CoA => Malonyl-[acyl-carrier protein]. Malonyl-CoA + Acyl-carrier protein <=> CoA + Malonyl-[acyl-carrier protein] (R01626, EC 2.3.1.39). Catalysed by [acyl-carrier-protein] S-malonyltransferase: fabD (GKQ23_15350).
3) From the substrate of step 1: Acetyl-CoA => Acetyl-[acyl-carrier protein]. Reaction R01624. No gene is listed for this step.
4) Acetyl-[acyl-carrier protein] + Malonyl-[acyl-carrier protein] => Acetoacetyl-[acp]. Reaction R04355 (fabB, fabF), as in step 1 of reaction sequence 1.
* Alternative to steps 3-4: Acetyl-CoA + Malonyl-[acyl-carrier protein] => Acetoacetyl-[acp]. Acetyl-CoA + Malonyl-[acyl-carrier protein] <=> Acetoacetyl-[acp] + CoA + CO2 (R10707, EC 2.3.1.180). Catalysed by 3-oxoacyl-[acyl-carrier-protein] synthase III: fabH (GKQ23_15355).

Further reactions
* Hexadecanoic acid => Palmitoyl-CoA. ATP + Hexadecanoic acid + CoA <=> AMP + Palmitoyl-CoA + Diphosphate (R01280, EC 6.2.1.3). Catalysed by long-chain-fatty-acid---CoA ligase: fadD (GKQ23_13505).
* Acyl-[acyl-carrier protein] + Malonyl-[acyl-carrier protein] => 3-Oxoacyl-[acyl-carrier protein]. Acyl-[acyl-carrier protein] + Malonyl-[acyl-carrier protein] <=> 3-Oxoacyl-[acyl-carrier protein] + CO2 + Acyl-carrier protein (R02768, EC 2.3.1.179, 2.3.1.41). Catalysed by 3-oxoacyl-[acyl-carrier-protein] synthase I: fabB; 3-oxoacyl-[acyl-carrier-protein] synthase II: fabF.
* 3-Oxoacyl-[acyl-carrier protein] <=> (3R)-3-Hydroxyacyl-[acyl-carrier protein]. (3R)-3-Hydroxyacyl-[acyl-carrier protein] + NADP+ <=> 3-Oxoacyl-[acyl-carrier protein] + NADPH + H+ (R02767, EC 1.1.1.100). Catalysed by 3-oxoacyl-[acyl-carrier protein] reductase: GKQ23_07150, fabG, GKQ23_18275.
* (3R)-3-Hydroxyacyl-[acyl-carrier protein] <=> trans-2,3-Dehydroacyl-[acyl-carrier protein]. (3R)-3-Hydroxyacyl-[acyl-carrier protein] <=> trans-2,3-Dehydroacyl-[acyl-carrier protein] + H2O (R10208, EC 4.2.1.59). Catalysed by 3-hydroxyacyl-[acyl-carrier protein] dehydratase / trans-2-decenoyl-[acyl-carrier protein] isomerase: fabA; 3-hydroxyacyl-[acyl-carrier-protein] dehydratase: fabZ.
* trans-2,3-Dehydroacyl-[acyl-carrier protein] <=> Acyl-[acyl-carrier protein]. Acyl-[acyl-carrier protein] + NAD+ <=> trans-2,3-Dehydroacyl-[acyl-carrier protein] + NADH + H+ (R01403, EC 1.3.1.9). Catalysed by enoyl-[acyl-carrier protein] reductase / trans-2-enoyl-CoA reductase (NAD+): fabV.
* Hexadecanoyl-[acp] + Malonyl-[acyl-carrier protein] => 3-Oxostearoyl-[acp]. Hexadecanoyl-[acp] + Malonyl-[acyl-carrier protein] <=> 3-Oxostearoyl-[acp] + Acyl-carrier protein + CO2 (R07762, EC 2.3.1.179, 2.3.1.41). Catalysed by 3-oxoacyl-[acyl-carrier-protein] synthase I: fabB; 3-oxoacyl-[acyl-carrier-protein] synthase II: fabF.
* 3-Oxostearoyl-[acp] <=> (3R)-3-Hydroxyoctadecanoyl-[acyl-carrier protein]. 3-Oxostearoyl-[acp] + NADPH + H+ <=> (3R)-3-Hydroxyoctadecanoyl-[acyl-carrier protein] + NADP+ (R07763, EC 1.1.1.100). Catalysed by 3-oxoacyl-[acyl-carrier protein] reductase: GKQ23_07150, fabG, GKQ23_18275.
* (3R)-3-Hydroxyoctadecanoyl-[acyl-carrier protein] <=> (2E)-Octadecenoyl-[acp]. (3R)-3-Hydroxyoctadecanoyl-[acyl-carrier protein] <=> (2E)-Octadecenoyl-[acp] + H2O (R07764, EC 2.3.1.-, 4.2.1.-). Catalysed by 3-hydroxyacyl-[acyl-carrier-protein] dehydratase: fabZ.
* trans-Dec-2-enoyl-[acp] <=> cis-Dec-3-enoyl-[acp] (R07639, EC 5.3.3.14). Catalysed by 3-hydroxyacyl-[acyl-carrier protein] dehydratase / trans-2-decenoyl-[acyl-carrier protein] isomerase: fabA.
* Long-chain fatty acid => Long-chain acyl-CoA. ATP + Long-chain fatty acid + CoA <=> AMP + Diphosphate + Long-chain acyl-CoA (R00390, EC 6.2.1.3). Catalysed by long-chain-fatty-acid---CoA ligase: fadD.

Other genes on the map
* GKQ23_06065: acyl carrier protein [K02078]
* GKQ23_06605: acyl carrier protein [K02078]
* acpP (GKQ23_15340): (GenBank) acyl carrier protein [K02078]

The pathway described above: Fatty acid biosynthesis - Erwinia sp. E602
KEGG pathway erwe00061
Class: Metabolism > Lipid metabolism

Modules complete in this genome
* beta-Oxidation, acyl-CoA synthesis (M00086)
* Fatty acid biosynthesis, elongation (M00083)
